# Arginine and proline metabolism - Alistipes sp. dk3624
KEGG pathway ald00330
Organism: Alistipes sp. dk3624 (Prokaryotes > Bacteria > Bacteroidota > Alistipes)
Projected from a reference pathway through KEGG orthologs, so not all of it need apply to this organism.
Class: Metabolism > Amino acid metabolism

Proline biosynthesis, glutamate => proline (module M00015, complete in this genome):
1) L-Glutamate => L-Glutamyl 5-phosphate. ATP + L-Glutamate <=> ADP + L-Glutamyl 5-phosphate (R00239, EC 2.7.2.11). Catalysed by glutamate 5-kinase: proB (GFH31_09025).
2) L-Glutamyl 5-phosphate => L-Glutamate 5-semialdehyde. L-Glutamate 5-semialdehyde + Orthophosphate + NADP+ <=> L-Glutamyl 5-phosphate + NADPH + H+ (R03313, EC 1.2.1.41). Catalysed by glutamate-5-semialdehyde dehydrogenase: GFH31_09020.
3) L-Glutamate 5-semialdehyde <=> (S)-1-Pyrroline-5-carboxylate. L-Glutamate 5-semialdehyde <=> (S)-1-Pyrroline-5-carboxylate + H2O (R03314). Non-enzymatic.
4) (S)-1-Pyrroline-5-carboxylate <=> L-Proline. L-Proline + NADP+ <=> (S)-1-Pyrroline-5-carboxylate + NADPH + H+ (R01251, EC 1.5.1.2). Catalysed by pyrroline-5-carboxylate reductase: GFH31_09030.

Polyamine biosynthesis, arginine => agmatine => putrescine => spermidine (module M00133, partly present):
1) L-Arginine => Agmatine. L-Arginine <=> Agmatine + CO2 (R00566, EC 4.1.1.19). Catalysed by arginine decarboxylase: GFH31_00605.
2) Agmatine => Putrescine. Agmatine + H2O <=> Putrescine + Urea (R01157, EC 3.5.3.11). Catalysed by agmatinase: GFH31_04010.
3) New starting compound: S-Adenosyl-L-methionine => S-Adenosylmethioninamine. Reaction R00178. No gene is listed for this step.
4) S-Adenosylmethioninamine + Putrescine => Spermidine. Reaction R01920. No gene is listed for this step.

Further reactions:
- N4-Acetylaminobutanal => 4-Acetamidobutanoate. N4-Acetylaminobutanal + NAD+ + H2O <=> 4-Acetamidobutanoate + NADH + H+ (R05050, EC 1.2.1.3). Catalysed by aldehyde dehydrogenase (NAD+): GFH31_04605.
- (S)-1-Pyrroline-5-carboxylate <=> L-Proline. L-Proline + NAD+ <=> (S)-1-Pyrroline-5-carboxylate + NADH + H+ (R01248, EC 1.5.1.2). Catalysed by pyrroline-5-carboxylate reductase: GFH31_09030.
- 4-Aminobutyraldehyde => 4-Aminobutanoate. 4-Aminobutyraldehyde + NADP+ + H2O <=> 4-Aminobutanoate + NADPH + H+ (R01986, EC 1.2.1.3). Catalysed by aldehyde dehydrogenase (NAD+): GFH31_04605.
- 4-Aminobutyraldehyde => 4-Aminobutanoate. 4-Aminobutyraldehyde + NAD+ + H2O <=> 4-Aminobutanoate + NADH + H+ (R02549, EC 1.2.1.3). Catalysed by aldehyde dehydrogenase (NAD+): GFH31_04605.
- Putrescine => N-Acetylputrescine. Acetyl-CoA + Putrescine <=> CoA + N-Acetylputrescine (R01154, EC 2.3.1.57). Catalysed by diamine N-acetyltransferase: GFH31_07465.
- Creatinine <=> Creatine. Creatinine + H2O <=> Creatine (R01884, EC 3.5.2.10). Catalysed by creatinine amidohydrolase: GFH31_08635.
- L-1-Pyrroline-3-hydroxy-5-carboxylate => Hydroxyproline. Hydroxyproline + NAD+ <=> L-1-Pyrroline-3-hydroxy-5-carboxylate + NADH + H+ (R03291, EC 1.5.1.2). Catalysed by pyrroline-5-carboxylate reductase: GFH31_09030.
- L-1-Pyrroline-3-hydroxy-5-carboxylate => Hydroxyproline. Hydroxyproline + NADP+ <=> L-1-Pyrroline-3-hydroxy-5-carboxylate + NADPH + H+ (R03293, EC 1.5.1.2). Catalysed by pyrroline-5-carboxylate reductase: GFH31_09030.
- L-erythro-4-Hydroxyglutamate => (4R)-4-Hydroxy-2-oxoglutarate. L-erythro-4-Hydroxyglutamate + 2-Oxoglutarate <=> (4R)-4-Hydroxy-2-oxoglutarate + L-Glutamate (R05052, EC 2.6.1.1). Catalysed by aspartate aminotransferase: GFH31_05540, GFH31_08235.
- Peptide => L-Proline. Peptide + H2O <=> L-Proline + Peptide (R00135, EC 3.4.11.5). Catalysed by proline iminopeptidase: GFH31_01190.

Compounds on the reference map, across all species:
Peptide; S-Adenosyl-L-methionine; Pyruvate; L-Glutamate; Glyoxylate; L-Arginine; L-Ornithine; Urea; Putrescine; L-Proline; Agmatine; Sarcosine; p-Coumaroyl-CoA; Creatine; Spermidine; 4-Aminobutanoate; Feruloyl-CoA; 5-Aminopentanoate; N-Carbamoylputrescine; L-Aspartate 4-semialdehyde; Nitric oxide; 4-Aminobutyraldehyde; Guanidinoacetate; Spermine; D-Proline; Creatinine; Homocarnosine; 1,3-Diaminopropane; 4-Guanidinobutanoate; N-Carbamoylsarcosine; 5-Amino-2-oxopentanoic acid; S-Adenosylmethioninamine; Hydroxyproline; L-Glutamate 5-semialdehyde; N-Acetyl-L-glutamate 5-semialdehyde; Nopaline; Phosphocreatine; N-Methylhydantoin; 4-Guanidinobutanal; N-Acetylputrescine; 4-Acetamidobutanoate; 4-Guanidinobutanamide; Phosphoguanidinoacetate; L-Glutamyl 5-phosphate; N2-Succinyl-L-arginine; Norspermidine; N2-Succinyl-L-ornithine; 1-Pyrroline-2-carboxylate; 5-Guanidino-2-oxopentanoate; (S)-1-Pyrroline-5-carboxylate; Octopine; L-1-Pyrroline-3-hydroxy-5-carboxylate; trans-3-Hydroxy-L-proline; N-Succinyl-L-glutamate; N-Succinyl-L-glutamate 5-semialdehyde; N(omega)-Hydroxyarginine; N4-Acetylaminobutanal; L-4-Hydroxyglutamate semialdehyde; L-Arginine phosphate; (4R)-4-Hydroxy-2-oxoglutarate; L-erythro-4-Hydroxyglutamate; Feruloylputrescine; gamma-L-Glutamylputrescine; gamma-Glutamyl-gamma-aminobutyraldehyde; 4-(L-gamma-Glutamylamino)butanoate; Carboxyspermidine; Carboxynorspermidine; p-Coumaroylputrescine; cis-3-Hydroxy-L-proline; N1-(3-Aminopropyl)agmatine; N1-[(S)-3-amino-3-carboxypropyl]agmatine

Modules complete in this genome:
- Proline biosynthesis, glutamate => proline (M00015)

Related pathways:
- Citrate cycle (TCA cycle); Arginine biosynthesis; Alanine, aspartate and glutamate metabolism; Glycine, serine and threonine metabolism; Cysteine and methionine metabolism; Lysine degradation; beta-Alanine metabolism; D-Amino acid metabolism; Glutathione metabolism; Glyoxylate and dicarboxylate metabolism; Butanoate metabolism; Pantothenate and CoA biosynthesis
